Clavibacter nebraskensis CN18
=============================

Carbohydrate-active enzymes of this genome, by CAZy family (locus or protein name [GenBank protein]).
Taxonomy ID: 31963
Lineage: cellular organisms; Bacteria; Bacillati; Actinomycetota; Actinomycetes; Micrococcales; Microbacteriaceae; Clavibacter
Glycoside Hydrolases (GH) in 46 proteins; GlycosylTransferases (GT) in 49 proteins; Polysaccharide Lyases (PL) in 3 proteins; Carbohydrate Esterases (CE) in 6 proteins; Carbohydrate-Binding Modules (CBM) in 9 proteins

GH1 (2): V4D23_04215 [XTK41640.1]; V4D23_11110 [XTK40165.1]
GH2 (3): V4D23_01605 [XTK41142.1]; V4D23_10450 [XTK40037.1]; V4D23_00640 [XTK40956.1]
GH3 (3): V4D23_05020 [XTK41793.1]; V4D23_04550 [XTK41702.1]; V4D23_01275 (fragment) [XTK42289.1]
GH4 (1): V4D23_01570 [XTK41135.1]
GH5+CBM2 (1): V4D23_11950 [XTK40324.1]
GH10 (2): V4D23_08290 [XTK39623.1]; V4D23_03940 [XTK41589.1]
GH13 (8): V4D23_02385 [XTK41290.1]; V4D23_07025 (TreZ) [XTK42174.1]; V4D23_11755 (TreS) [XTK40287.1]; V4D23_06850 [XTK42139.1]; V4D23_13785 [XTK40661.1]; V4D23_12410 [XTK40408.1]; V4D23_07030 (TreY) [XTK42175.1]; V4D23_08495 (TreS) [XTK39662.1]
GH15 (2): V4D23_03965 [XTK41594.1]; V4D23_05185 [XTK41825.1]
GH18 (1): V4D23_00415 [XTK40913.1]
GH26 (3): V4D23_13260 [XTK40567.1]; V4D23_13265 [XTK40568.1]; V4D23_11130 (OpgC) [XTK40169.1]
GH28 (1): V4D23_14180 [XTK40734.1]
GH32 (4): V4D23_01800 [XTK41180.1]; V4D23_01805 [XTK41181.1]; V4D23_02870 [XTK41382.1]; V4D23_01830 [XTK41185.1]
GH35 (1): V4D23_13305 [XTK40576.1]
GH36 (1): V4D23_01405 [XTK41103.1]
GH38 (2): V4D23_01565 [XTK41134.1]; V4D23_06145 [XTK42005.1]
GH51 (1): V4D23_01350 [XTK41093.1]
GH68 (1): V4D23_02875 [XTK41383.1]
GH114 (1): V4D23_02050 [XTK41228.1]
GH127 (1): V4D23_03755 [XTK41552.1]
GHnc (1): V4D23_01505 [XTK41122.1]
GT1 (4): V4D23_02180 [XTK41254.1]; V4D23_01375 [XTK41098.1]; V4D23_01785 [XTK41177.1]; V4D23_00810 [XTK40989.1]
GT2 (13): V4D23_14150 [XTK40728.1]; V4D23_04910 [XTK41772.1]; V4D23_04920 [XTK41774.1]; V4D23_04895 [XTK41769.1]; V4D23_10285 [XTK40004.1]; V4D23_11335 [XTK40208.1]; V4D23_11460 [XTK40232.1]; V4D23_11145 [XTK40172.1]; V4D23_06240 [XTK42024.1]; V4D23_04890 [XTK41768.1]; V4D23_06595 [XTK42238.1]; V4D23_07940 (fragment) [XTK39555.1]; V4D23_04905 [XTK41771.1]
GT2+GT2 (1): V4D23_03925 [XTK41586.1]
GT4 (13): V4D23_13245 [XTK40564.1]; V4D23_04680 [XTK41728.1]; V4D23_03895 [XTK41580.1]; V4D23_03330 [XTK41471.1]; V4D23_03325 [XTK41470.1]; V4D23_08515 (GlgA) [XTK39666.1]; V4D23_02175 [XTK41253.1]; V4D23_14600 [XTK40814.1]; V4D23_08485 [XTK39660.1]; V4D23_07915 [XTK39550.1]; V4D23_07890 [XTK39546.1]; V4D23_04845 [XTK41759.1]; V4D23_03885 [XTK41578.1]
GT9 (3): V4D23_13275 [XTK40570.1]; V4D23_13185 [XTK40554.1]; V4D23_13235 [XTK42269.1]
GT20 (1): V4D23_05250 [XTK41837.1]
GT28 (1): V4D23_09235 (MurG) [XTK39803.1]
GT35 (1): V4D23_06855 (GlgP) [XTK42140.1]
GT39 (1): V4D23_11770 [XTK40290.1]
GT51 (2): V4D23_04385 [XTK41672.1]; V4D23_04405 [XTK41675.1]
GT94 (1): V4D23_03930 [XTK41587.1]
GT119 (2): V4D23_09240 (FtsW) [XTK39804.1]; V4D23_00105 [XTK40855.1]
GTnc (6): V4D23_03510 [XTK41505.1]; V4D23_13240 [XTK40563.1]; V4D23_04965 [XTK41783.1]; V4D23_07930 [XTK39553.1]; V4D23_06250 [XTK42026.1]; V4D23_02525 [XTK41316.1]
PL1 (1): V4D23_13280 [XTK40571.1]
PLnc (2): V4D23_03865 [XTK41574.1]; V4D23_03870 (fragment) [XTK41575.1]
CE7 (1): V4D23_00830 [XTK40993.1]
CE8+CE8+CE8 (2): V4D23_01215 [XTK41067.1]; V4D23_01210 (fragment) [XTK41066.1]
CE9 (1): V4D23_10560 (NagA) [XTK40059.1]
CE14 (2): V4D23_10780 [XTK40103.1]; V4D23_11075 (McA) [XTK40158.1]
CBM2+CBM63 (1): V4D23_00725 [XTK40973.1]
CBM22+GH10 (1): V4D23_08295 [XTK39624.1]
CBM48+GH13 (4): V4D23_06845 (GlgB) [XTK42138.1]; V4D23_06865 [XTK42142.1]; V4D23_07035 (GlgX) [XTK42176.1]; V4D23_03585 (GlgX) [XTK41520.1]
CBM50+CBM50+CBM50+GH184 (1): V4D23_09300 [XTK39816.1]